Butanoate metabolism in Clostridium asparagiforme DSM 15981
Subsystem of AGORA2 Clostridium asparagiforme DSM 15981, a genome-scale metabolic model of Clostridium asparagiforme DSM 15981, version 2.01. It holds 3 reactions and 3 genes.

1. acyl-CoA dehydrogenase (butanoyl-CoA), EC 1.3.8.1
   crotonoyl-CoA(4-) + H+ + NADH ⇌ Butanoyl-CoA + NAD+  (cytosol)
   Genes: 518636.5.peg.621

2. Hydroxymethylglutaryl-CoA lyase, EC 4.1.3.4
   Hydroxymethylglutaryl-CoA → Acetoacetate + Acetyl-CoA  (cytosol)
   Genes: 518636.5.peg.4053

3. malate decarboxylating oxidoreductase (decarboxylating), EC 1.1.1.83
   D-Malate + NAD+ → CO2 + NADH + Pyruvate  (cytosol)
   Genes: 518636.5.peg.3324